Organism: Psychrobacter immobilis. Proteins placed by automatic annotation (unreviewed entries).

Member: enoyl-CoA hydratase (EC 4.2.1.17); 3-hydroxyacyl-CoA dehydrogenase (EC 1.1.1.35); 3-hydroxybutyryl-CoA epimerase (EC 5.1.2.3); Delta(3)-Delta(2)-enoyl-CoA isomerase (EC 5.3.3.8). Genes: fadB (C8D84_11741, A0A2V1ZUM5)
  a (3S)-3-hydroxyacyl-CoA = a (2E)-enoyl-CoA + H2O [RHEA:16105]
  a (3S)-3-hydroxyacyl-CoA + NAD(+) = a 3-oxoacyl-CoA + NADH + H(+) [RHEA:22432]
  a 4-saturated-(3S)-3-hydroxyacyl-CoA = a (3E)-enoyl-CoA + H2O [RHEA:20724]
  (3S)-3-hydroxybutanoyl-CoA = (3R)-3-hydroxybutanoyl-CoA [RHEA:21760]
  a (3E)-enoyl-CoA = a 4-saturated (2E)-enoyl-CoA [RHEA:45228]
  a (3Z)-enoyl-CoA = a 4-saturated (2E)-enoyl-CoA [RHEA:45900]
Member: long-chain-acyl-CoA dehydrogenase (EC 1.3.8.8); medium-chain acyl-CoA dehydrogenase (EC 1.3.8.7). Genes: C8D84_11219 (A0A2V1ZTW9)
  a long-chain 2,3-saturated fatty acyl-CoA + oxidized [electron-transfer flavoprotein] + H(+) = a long-chain (2E)-enoyl-CoA + reduced [electron-transfer flavoprotein] [RHEA:17721]
  a medium-chain 2,3-saturated fatty acyl-CoA + oxidized [electron-transfer flavoprotein] + H(+) = a medium-chain (2E)-enoyl-CoA + reduced [electron-transfer flavoprotein] [RHEA:14477]
Member: acetyl-CoA C-acyltransferase (EC 2.3.1.16). Genes: fadA (C8D84_11740, A0A2V1ZI68)
  an acyl-CoA + acetyl-CoA = a 3-oxoacyl-CoA + CoA [RHEA:21564]
Member: 3-hydroxyacyl-CoA dehydrogenase (EC 1.1.1.35). Genes: C8D84_10541 (A0A2V2A8H5)
  a (3S)-3-hydroxyacyl-CoA + NAD(+) = a 3-oxoacyl-CoA + NADH + H(+) [RHEA:22432]

Pathway: fatty acid beta-oxidation (lipid metabolism) in Psychrobacter immobilis.
